Acetoin degradation in Cellulomonas rhizosphaerae

Class: Ketone degradation. Proteins placed by automatic annotation (unreviewed entries).

Other members. Genes: D1825_01995 (A0A413RQV7)
